Selenocysteinyl-tRNA(Sec) biosynthesis in Acinetobacter pittii PHEA-2

Class: Aminoacyl-tRNA biosynthesis. Proteins placed by automatic annotation (unreviewed entries).

Sub-pathway: L-seryl-tRNA(Sec) from L-serine and tRNA(Sec)
Step 1 of 1: serine--tRNA ligase (EC 6.1.1.11). Genes: serS (BDGL_002176, F0KMG7)
  tRNA(Ser) + L-serine + ATP = L-seryl-tRNA(Ser) + AMP + diphosphate + H(+) [RHEA:12292]
  tRNA(Sec) + L-serine + ATP = L-seryl-tRNA(Sec) + AMP + diphosphate + H(+) [RHEA:42580]
